Organism: Anoxybacillus pushchinoensis. Proteins placed by automatic annotation (unreviewed entries).

Member: ribonucleoside-diphosphate reductase (EC 1.17.4.1). Genes: SAMN05216169_100327 (A0A1I0SL24), SAMN05216169_100329 (A0A1I0SL30), SAMN05216169_100538 (A0A1I0SR47)
  a 2'-deoxyribonucleoside 5'-diphosphate + [thioredoxin]-disulfide + H2O = a ribonucleoside 5'-diphosphate + [thioredoxin]-dithiol [RHEA:23252]

Pathway: DNA replication (genetic information processing) in Anoxybacillus pushchinoensis.
